Lipoprotein biosynthesis (diacylglyceryl transfer) in Methylobacterium soli

Class: Protein modification. Proteins placed by automatic annotation (unreviewed entries).

Member: phosphatidylglycerol--prolipoprotein diacylglyceryl transferase (EC 2.5.1.145). Genes: lgt (F6X53_17935, A0A6L3SV76)
  L-cysteinyl-[prolipoprotein] + a 1,2-diacyl-sn-glycero-3-phospho-(1'-sn-glycerol) = an S-1,2-diacyl-sn-glyceryl-L-cysteinyl-[prolipoprotein] + sn-glycerol 1-phosphate + H(+) [RHEA:56712]
